A KEGG organism pathway
Organism: Staphylococcus succinus (Prokaryotes > Bacteria > Bacilli > Staphylococcus)
Projected from a reference pathway through KEGG orthologs, so not all of it need apply to this organism.
Only part of this genome's gene assignments is listed here.

Reaction sequence 1
1. L-Serine <=> O-Acetyl-L-serine. L-Serine + Acetyl-CoA <=> O-Acetyl-L-serine + CoA (R00586, EC 2.3.1.30). Catalysed by serine O-acetyltransferase: cysE (ACSSAF_11665).
2. O-Acetyl-L-serine + Hydrogen sulfide => L-Cysteine. O-Acetyl-L-serine + Hydrogen sulfide <=> L-Cysteine + Acetate (R00897, EC 2.5.1.47). Catalysed by cysteine synthase: cysK (ACSSAF_11830).

Reaction sequence 2 (genes listed for only part of it)
1. L-Aspartate => 4-Phospho-L-aspartate. Reaction R00480.
2. 4-Phospho-L-aspartate => L-Aspartate 4-semialdehyde. L-Aspartate 4-semialdehyde + Orthophosphate + NADP+ <=> 4-Phospho-L-aspartate + NADPH + H+ (R02291, EC 1.2.1.11). Catalysed by aspartate-semialdehyde dehydrogenase: ACSSAF_07480.
3. L-Aspartate 4-semialdehyde <=> L-Homoserine. Reaction R01773 or R01775.
4. L-Homoserine <=> O-Succinyl-L-homoserine. Succinyl-CoA + L-Homoserine <=> CoA + O-Succinyl-L-homoserine (R01777, EC 2.3.1.46). Catalysed by homoserine O-acetyltransferase/O-succinyltransferase: metX (ACSSAF_00060).
5. O-Succinyl-L-homoserine => L-Cystathionine. Reaction R03260.
6. From the product of step 3: L-Homoserine => O-Phospho-L-homoserine. ATP + L-Homoserine <=> ADP + O-Phospho-L-homoserine (R01771, EC 2.7.1.39). Catalysed by homoserine kinase: thrB (ACSSAF_07960).
7. O-Phospho-L-homoserine => L-Cystathionine. Reaction R13363.
8. L-Cystathionine => L-Homocysteine. L-Cystathionine + H2O <=> L-Homocysteine + Ammonia + Pyruvate (R01286, EC 4.4.1.13). Catalysed by cysteine-S-conjugate beta-lyase: metC (ACSSAF_12680).
9. L-Homocysteine => L-Methionine. 5-Methyltetrahydropteroyltri-L-glutamate + L-Homocysteine <=> Tetrahydropteroyltri-L-glutamate + L-Methionine (R04405, EC 2.1.1.14). Catalysed by 5-methyltetrahydropteroyltriglutamate--homocysteine methyltransferase: metE (ACSSAF_12690).

Further reactions
  L-Methionine => S-Adenosyl-L-methionine. Orthophosphate + Diphosphate + S-Adenosyl-L-methionine <=> ATP + L-Methionine + H2O (R00177, EC 2.5.1.6). Catalysed by S-adenosylmethionine synthetase: metK (ACSSAF_05230).
  5'-Methylthioadenosine => 5-Methylthio-D-ribose. 5'-Methylthioadenosine + H2O <=> Adenine + 5-Methylthio-D-ribose (R01401, EC 3.2.2.9). Catalysed by adenosylhomocysteine nucleosidase: mtnN (ACSSAF_06155).
  S-Adenosyl-L-homocysteine => S-Ribosyl-L-homocysteine. S-Adenosyl-L-homocysteine + H2O <=> S-Ribosyl-L-homocysteine + Adenine (R00194, EC 3.2.2.9). Catalysed by adenosylhomocysteine nucleosidase: mtnN.
  L-Homocysteine => L-Methionine. S-Methyl-L-methionine + L-Homocysteine <=> 2 L-Methionine (R11063, EC 2.1.1.10). Catalysed by homocysteine S-methyltransferase: mmuM (ACSSAF_11420).
  L-Homoserine => O-Acetyl-L-homoserine. Acetyl-CoA + L-Homoserine <=> CoA + O-Acetyl-L-homoserine (R01776, EC 2.3.1.31). Catalysed by homoserine O-acetyltransferase/O-succinyltransferase: metX.
  L-Cysteine <=> Pyruvate. L-Cysteine + H2O <=> Hydrogen sulfide + Pyruvate + Ammonia (R00782, EC 4.4.1.13). Catalysed by cysteine-S-conjugate beta-lyase: metC.
  Mercaptopyruvate => 3-Mercaptolactate. 3-Mercaptolactate + NAD+ <=> Mercaptopyruvate + NADH + H+ (R03104, EC 1.1.1.27). Catalysed by L-lactate dehydrogenase: ACSSAF_01440.
  L-Cystine => Thiocysteine. L-Cystine + H2O <=> Pyruvate + Ammonia + Thiocysteine (R02408, EC 4.4.1.13). Catalysed by cysteine-S-conjugate beta-lyase: metC.
  3-Phosphonooxypyruvate <=> 3-Phospho-D-glycerate. 3-Phospho-D-glycerate + NAD+ <=> 3-Phosphonooxypyruvate + NADH + H+ (R01513, EC 1.1.1.95). Catalysed by D-3-phosphoglycerate dehydrogenase / 2-oxoglutarate reductase: serA (ACSSAF_05520).
  O-Phospho-L-serine => L-Cysteine. O-Phospho-L-serine + Hydrogen sulfide <=> L-Cysteine + Orthophosphate (R07274, EC 2.5.1.47). Catalysed by cysteine synthase: cysK.
  (2R)-3-Sulfolactate <=> 3-Sulfopyruvate. (2R)-3-Sulfolactate + NAD+ <=> 3-Sulfopyruvate + NADH + H+ (R07136, EC 1.1.1.37). Catalysed by malate dehydrogenase: mdh (ACSSAF_10730).

The pathway described above: Cysteine and methionine metabolism - Staphylococcus succinus
KEGG pathway ssuc00270
Class: Metabolism > Amino acid metabolism

Modules complete in this genome
  Cysteine biosynthesis, serine => cysteine (M00021)
